A KEGG organism pathway
Organism: Thermodesulfatator indicus (Prokaryotes > Bacteria > Thermodesulfobacteriota > Thermodesulfatator)
Projected from a reference pathway through KEGG orthologs, so not all of it need apply to this organism.

## Reactions
* 3-Cyano-L-alanine => gamma-Glutamyl-beta-cyanoalanine. 3-Cyano-L-alanine + L-Glutamate <=> gamma-Glutamyl-beta-cyanoalanine + H2O (R03970, EC 2.3.2.2). Catalysed by gamma-glutamyltranspeptidase / glutathione hydrolase: Thein_2052.
* 3-Aminopropiononitrile => gamma-Glutamyl-beta-aminopropiononitrile. 3-Aminopropiononitrile + L-Glutamate <=> gamma-Glutamyl-beta-aminopropiononitrile + H2O (R03971, EC 2.3.2.2). Catalysed by gamma-glutamyltranspeptidase / glutathione hydrolase: Thein_2052.
* Glycine <=> L-Serine. 5,10-Methylenetetrahydrofolate + Glycine + H2O <=> Tetrahydrofolate + L-Serine (R00945, EC 2.1.2.1). Catalysed by glycine hydroxymethyltransferase: Thein_0381.

Name of this pathway: Cyanoamino acid metabolism - Thermodesulfatator indicus
KEGG pathway tid00460
Class: Metabolism > Metabolism of other amino acids
